Pantothenate/CoA biosynthesis in Isoalcanivorax pacificus W11-5

Genome GCF_000299335.2 (Gammaproteobacteria); 7 of 13 orthologous groups present.

- PanB, Ketopantoate hydroxymethyltransferase (COG0413; EC 2.1.2.11): S7S_RS16030 (WP_008733346.1, 263 aa), S7S_RS17210 (WP_008734977.1, 259 aa)
- PanE, Ketopantoate reductase (COG1893; EC 1.1.1.169): S7S_RS05025 (WP_008737316.1, 289 aa), S7S_RS06900 (WP_202966533.1, 316 aa), S7S_RS08830 (WP_008737594.1, 302 aa)
- PanD, Aspartate 1-decarboxylase (COG0853; EC 4.1.1.11): S7S_RS16040 (WP_008733343.1, 126 aa)
- PanC, Pantothenate synthetase (pantoate--beta-alanine ligase, AMP-forming) (COG0414; EC 6.3.2.1): S7S_RS16035 (WP_008733345.1, 283 aa)
- CoaBC, Phosphopantothenoylcysteine synthetase (COG0452; EC 4.1.1.36;EC 6.3.2.5): S7S_RS00410 (WP_008739053.1, 400 aa)
- CoaD, Phosphopantetheine adenylyltransferase (COG0669; EC 2.7.7.3): S7S_RS00540 (WP_008739097.1, 162 aa)
- CoaE, Dephospho-CoA kinase (COG0237; EC 2.7.1.24): S7S_RS04895 (WP_008739562.1, 204 aa)
Not found in this genome: GadA (COG0076), aPPS (COG1701), CoaA (COG1072), PanK (COG5146), PoK (COG1829), CAB4 (COG1019)
